Organism: Pseudohaemophilus paraphrohaemolyticus. Proteins placed by automatic annotation (unreviewed entries).

Member: N-acetylmuramic acid 6-phosphate etherase (EC 4.2.1.126). Genes: murQ (DPV92_04615, A0A369ZQT2)
  N-acetyl-D-muramate 6-phosphate + H2O = N-acetyl-D-glucosamine 6-phosphate + (R)-lactate [RHEA:26410]

Pathway: N-acetylmuramate degradation (amino-sugar metabolism) in Pseudohaemophilus paraphrohaemolyticus.
